# Carbohydrate metabolism > nucleotide sugar biosynthesis > GDP-L-fucose biosynthesis > de novo biosynthesis

Organism: Oryza alta
Source: MapMan bin assignment (PLAZA 5.0)

Carbohydrate metabolism > nucleotide sugar biosynthesis > GDP-L-fucose biosynthesis > de novo biosynthesis > GDP-D-mannose 4,6-dehydratase (MUR1) (8):
GWHGAZTO003270, GWHGAZTO018281, GWHGAZTO035340, GWHGAZTO036834, GWHGAZTO052898, GWHGAZTO070625, GWHGAZTO078156, GWHGAZTO085721

Carbohydrate metabolism > nucleotide sugar biosynthesis > GDP-L-fucose biosynthesis > de novo biosynthesis > GDP-L-fucose synthase (4):
- GWHGAZTO088647
- GWHGAZTO039876
- GWHGAZTO088646
- GWHGAZTO039879

Identifier: 3.13.2.1
Parent bin: Carbohydrate metabolism > nucleotide sugar biosynthesis > GDP-L-fucose biosynthesis
Child terms with annotated genes: Carbohydrate metabolism > nucleotide sugar biosynthesis > GDP-L-fucose biosynthesis > de novo biosynthesis > GDP-D-mannose 4,6-dehydratase (MUR1) (8); Carbohydrate metabolism > nucleotide sugar biosynthesis > GDP-L-fucose biosynthesis > de novo biosynthesis > GDP-L-fucose synthase (4)
